L-lysine biosynthesis via DAP pathway in Pseudoduganella aquatica

Class: Amino-acid biosynthesis. Proteins placed by automatic annotation (unreviewed entries).

Sub-pathway: (S)-tetrahydrodipicolinate from L-aspartate
Step 1 of 4: aspartate kinase (EC 2.7.2.4). Genes: GTP77_05485 (A0A7X4H9L0), GTP77_10375 (A0A7X4HBB7)
  L-aspartate + ATP = 4-phospho-L-aspartate + ADP [RHEA:23776]
Step 2 of 4: aspartate-semialdehyde dehydrogenase (EC 1.2.1.11). Genes: asd (GTP77_13465, A0A7X4HBS3)
  L-aspartate 4-semialdehyde + phosphate + NADP(+) = 4-phospho-L-aspartate + NADPH + H(+) [RHEA:24284]
Step 3 of 4: 4-hydroxy-tetrahydrodipicolinate synthase (EC 4.3.3.7). Genes: dapA (GTP77_13685, A0A7X4HDH2)
  L-aspartate 4-semialdehyde + pyruvate = (2S,4S)-4-hydroxy-2,3,4,5-tetrahydrodipicolinate + H2O + H(+) [RHEA:34171]
Step 4 of 4: 4-hydroxy-tetrahydrodipicolinate reductase (EC 1.17.1.8). Genes: dapB (GTP77_04535, A0A7X4KL08)
  (S)-2,3,4,5-tetrahydrodipicolinate + NAD(+) + H2O = (2S,4S)-4-hydroxy-2,3,4,5-tetrahydrodipicolinate + NADH + H(+) [RHEA:35323]
  (S)-2,3,4,5-tetrahydrodipicolinate + NADP(+) + H2O = (2S,4S)-4-hydroxy-2,3,4,5-tetrahydrodipicolinate + NADPH + H(+) [RHEA:35331]

Sub-pathway: LL-2,6-diaminopimelate from (S)-tetrahydrodipicolinate (succinylase route)
Step 1 of 3: 2,3,4,5-tetrahydropyridine-2,6-dicarboxylate N-succinyltransferase (EC 2.3.1.117). Genes: dapD (GTP77_15495, A0A7X4HEK8)
  (S)-2,3,4,5-tetrahydrodipicolinate + succinyl-CoA + H2O = (S)-2-succinylamino-6-oxoheptanedioate + CoA [RHEA:17325]
Step 3 of 3: succinyl-diaminopimelate desuccinylase (EC 3.5.1.18). Genes: dapE (GTP77_15525, A0A7X4KP24)
  N-succinyl-(2S,6S)-2,6-diaminopimelate + H2O = (2S,6S)-2,6-diaminopimelate + succinate [RHEA:22608]

Sub-pathway: DL-2,6-diaminopimelate from LL-2,6-diaminopimelate
Step 1 of 1: diaminopimelate epimerase (EC 5.1.1.7). Genes: dapF (GTP77_07485, A0A7X4KKJ2)
  (2S,6S)-2,6-diaminopimelate = meso-2,6-diaminopimelate [RHEA:15393]

Sub-pathway: L-lysine from DL-2,6-diaminopimelate
Step 1 of 1: diaminopimelate decarboxylase (EC 4.1.1.20). Genes: lysA (GTP77_06730, A0A7X4KLD6)
  meso-2,6-diaminopimelate + H(+) = L-lysine + CO2 [RHEA:15101]
